Polypeptide chain elongation in Proteiniphilum saccharofermentans

Class: Protein biosynthesis. Proteins placed by automatic annotation (unreviewed entries).

Other members. Genes: efp2 (PSM36_0235, A0A1R3SU35)
